Vitamin B6 metabolism in Butyricimonas faecalis
Subsystem of 2093856.3 (emmamglass/ProbioticsAndWomensHealth), a genome-scale metabolic model of Butyricimonas faecalis. It holds 9 reactions and 7 genes.
The model file names no subsystems; reactions are grouped by the subsystem or pathway that their identifiers have in BiGG, VMH, KEGG or MetaCyc, so a group may be only a fragment of its pathway.
Identifiers like mbas:ALGA_2029 are KEGG genes, often of other species, which seem to stand in for this genome's matching genes.

- 4-(Phosphonooxy)-threonine + NAD <-> 2-Amino-3-oxo-4-phosphonooxybutyrate + NADH + H+ in the cytosol. NAD-dependent threonine 4-phosphate dehydrogenase (EC 1.1.1.262), encoded by mbas:ALGA_2029 or rhj:HZY79_12550.
- H+ + 2-Amino-3-oxo-4-phosphonooxybutyrate -> 3-Amino-2-oxopropyl phosphate + CO2 in the cytosol. rxn05116, encoded by mbas:ALGA_2029 or rhj:HZY79_12550.
- Pyridoxol + NADP <-> Pyridoxal + NADPH + H+ in the cytosol. PYRIDOXINE-4-DEHYDROGENASE-RXN (EC 1.1.1.65), encoded by bur:Bcep18194_B2855.
- ATP + Pyridoxal <-> Pyridoxal phosphate + ADP + H+ in the cytosol. Rxnbwi-11.D (EC 2.7.1.35), encoded by buy:D8S85_18115.
- Pyruvate + PM <-> L-Alanine + Pyridoxal in the cytosol. Pyridoxamine:pyruvate aminotransferase (EC 2.6.1.30), encoded by ldn:H9L06_08540.
- H2O + 4-(Phosphonooxy)-threonine -> 4-Hydroxy-L-threonine + Phosphate in the cytosol. O-Phospho-4-hydroxy-L-threonine phospho-lyase (adding water) (EC 4.2.3.1), encoded by hau:Haur_1218.
- ATP + Pyridoxol <-> Pyridoxine phosphate + ADP + H+ in the cytosol. 2.7.1.35 (Plastidal) (EC 2.7.1.-), encoded by buy:D8S85_18115.
- PM + ATP <-> Pyridoxamine phosphate + ADP + H+ in the cytosol. 2.7.1.35 (Plastidal), encoded by buy:D8S85_18115.
- 4-(Phosphonooxy)-threonine + 2-Oxoglutarate <-> 2-Oxo-3-hydroxy-4-phosphobutanoate + L-Glutamate in the cytosol. O-Phospho-4-hydroxy-L-threonine:2-oxoglutarate aminotransferase (EC 2.6.1.52), encoded by buy:D8S85_18580.

Genes: mbas:ALGA_2029, rhj:HZY79_12550, bur:Bcep18194_B2855, hau:Haur_1218, buy:D8S85_18115, buy:D8S85_18580, ldn:H9L06_08540